A KEGG organism pathway
Organism: Ixodes scapularis (black-legged tick) (Eukaryotes > Animals > other Arthropods > Chelicerates)
Derived from the reference map by orthology, which does not show that the pathway is active here.

## Reaction sequence 1
(1) Uracil <=> 5,6-Dihydrouracil. 5,6-Dihydrouracil + NADP+ <=> Uracil + NADPH + H+ (R00978, EC 1.3.1.2). Catalysed by dihydropyrimidine dehydrogenase (NADP+): su(r) (8040751).
(2) 5,6-Dihydrouracil => 3-Ureidopropionate. 5,6-Dihydrouracil + H2O <=> 3-Ureidopropionate (R02269, EC 3.5.2.2). Catalysed by dihydropyrimidinase: CRMP (115326762), 8030166.
(3) 3-Ureidopropionate => beta-Alanine. 3-Ureidopropionate + H2O <=> beta-Alanine + CO2 + Ammonia (R00905, EC 3.5.1.6). Catalysed by beta-ureidopropionase: 8036196.
(4) New starting compound: Thymine => (R)-5,6-Dihydrothymine. (R)-5,6-Dihydrothymine + NADP+ <=> Thymine + NADPH + H+ (R01415, EC 1.3.1.2). Catalysed by dihydropyrimidine dehydrogenase (NADP+): su(r).
(5) (R)-5,6-Dihydrothymine => (R)-3-Ureidoisobutyrate. (R)-5,6-Dihydrothymine + H2O <=> (R)-3-Ureidoisobutyrate (R03055, EC 3.5.2.2). Catalysed by dihydropyrimidinase: CRMP, 8030166.
(6) (R)-3-Ureidoisobutyrate => (R)-3-Amino-2-methylpropanoate. (R)-3-Ureidoisobutyrate + H2O <=> (R)-3-Amino-2-methylpropanoate + CO2 + Ammonia (R04666, EC 3.5.1.6). Catalysed by beta-ureidopropionase: 8036196.

## Further reactions
Pantothenate => D-4'-Phosphopantothenate. ATP + Pantothenate <=> ADP + D-4'-Phosphopantothenate (R03018, EC 2.7.1.33). Catalysed by type II pantothenate kinase: fbl (8032826).
3-Aminopropanal => beta-Alanine. 3-Aminopropanal + NAD+ + H2O <=> beta-Alanine + NADH + H+ (R00904, EC 1.2.1.3). Catalysed by aldehyde dehydrogenase (NAD+): Aldh (120847836).
Pantetheine => Pantetheine 4'-phosphate. ATP + Pantetheine <=> ADP + Pantetheine 4'-phosphate (R02971, EC 2.7.1.33). Catalysed by type II pantothenate kinase: fbl.
N-((R)-Pantothenoyl)-L-cysteine => (R)-4'-Phosphopantothenoyl-L-cysteine. ATP + N-((R)-Pantothenoyl)-L-cysteine <=> ADP + (R)-4'-Phosphopantothenoyl-L-cysteine (R04391, EC 2.7.1.33). Catalysed by type II pantothenate kinase: fbl.

The pathway described above: Pantothenate and CoA biosynthesis - Ixodes scapularis (black-legged tick)
KEGG pathway isc00770
Class: Metabolism > Metabolism of cofactors and vitamins

## Modules complete in this genome
Pyrimidine degradation, uracil => beta-alanine, thymine => 3-aminoisobutanoate (M00046)
